S-adenosyl-L-methionine biosynthesis in Bythopirellula goksoeyrii

Class: Amino-acid biosynthesis. Proteins placed by automatic annotation (unreviewed entries).

Sub-pathway: S-adenosyl-L-methionine from L-methionine
Step 1 of 1: methionine adenosyltransferase (EC 2.5.1.6). Genes: metK (Pr1d_43810, A0A5B9QSD0)
  L-methionine + ATP + H2O = S-adenosyl-L-methionine + phosphate + diphosphate [RHEA:21080]
